# RNA processing > spliceosome-mediated pre-mRNA splicing > MAC/NTC spliceosome-associated complex > core components > molecular co-chaperone component *(CRN/MAC10)

Organism: Solanum tuberosum
Source: MapMan bin assignment (Mercator4 v7, UniTato)

Genes assigned to this bin (5):
- Soltu.DM.03G023140
- Soltu.DM.03G023390
- Soltu.DM.10G015170
- Soltu.DM.10G024680
- Soltu.DM.12G008300

Identifier: 15.1.5.1.10
Parent bin: RNA processing > spliceosome-mediated pre-mRNA splicing > MAC/NTC spliceosome-associated complex > core components
